Organism: Streptosporangium saharense. Proteins placed by automatic annotation (unreviewed entries).

Member: glutamate--cysteine ligase (EC 6.3.2.2). Genes: egtA (FHS44_007900, A0A7W7QVX4)
  L-cysteine + L-glutamate + ATP = gamma-L-glutamyl-L-cysteine + ADP + phosphate + H(+) [RHEA:13285]
Member: L-histidine N(alpha)-methyltransferase (EC 2.1.1.44). Genes: egtD (FHS44_007897, A0A7W7VSU0)
  L-histidine + 3 S-adenosyl-L-methionine = hercynine + 3 S-adenosyl-L-homocysteine + 3 H(+) [RHEA:38471]
Member: gamma-glutamyl hercynylcysteine S-oxide synthase (EC 1.14.99.50). Genes: egtB (FHS44_007899, A0A7W7QVX3)
  gamma-L-glutamyl-L-cysteine + hercynine + O2 = gamma-L-glutamyl-hercynylcysteine S-oxide + H2O [RHEA:42672]
Member: gamma-glutamyl hercynylcysteine S-oxide hydrolase (EC 3.5.1.118). Genes: egtC (FHS44_007898, A0A7W7VS20)
  gamma-L-glutamyl-hercynylcysteine S-oxide + H2O = S-(hercyn-2-yl)-L-cysteine S-oxide + L-glutamate [RHEA:42684]

Pathway: ergothioneine biosynthesis (amino-acid biosynthesis) in Streptosporangium saharense.
